Pathway: Arginine biosynthesis - Borrelia recurrentis
KEGG pathway bre00220
Organism: Borrelia recurrentis (Prokaryotes > Bacteria > Spirochaetota > Borrelia)
The steps and any description are KEGG's general ones. This genome's genes are matched to them by orthology.
Class: Metabolism > Amino acid metabolism

[Reactions]
* Carbamoyl phosphate => L-Citrulline. Carbamoyl phosphate + L-Ornithine <=> Orthophosphate + L-Citrulline (R01398, EC 2.1.3.3). Catalysed by ornithine carbamoyltransferase: arcB (BRE_853).
* L-Arginine <=> L-Citrulline. L-Arginine + H2O <=> L-Citrulline + Ammonia (R00552, EC 3.5.3.6). Catalysed by arginine deiminase: arcA (BRE_852).
